Organism: Halorientalis regularis. Proteins placed by automatic annotation (unreviewed entries).

Sub-pathway: D-glyceraldehyde 3-phosphate and glycerone phosphate from D-glucose
Step 2 of 4: glucose-6-phosphate isomerase (EC 5.3.1.9). Genes: pgi (SAMN05216218_106211, A0A1G7L9F2)
  alpha-D-glucose 6-phosphate = beta-D-fructose 6-phosphate [RHEA:11816]

Sub-pathway: D-glyceraldehyde 3-phosphate from glycerone phosphate
Step 1 of 1: triose-phosphate isomerase (EC 5.3.1.1). Genes: tpiA (SAMN05216218_101448, A0A1G7G1A7)
  D-glyceraldehyde 3-phosphate = dihydroxyacetone phosphate [RHEA:18585]

Sub-pathway: pyruvate from D-glyceraldehyde 3-phosphate
Step 1 of 5: glyceraldehyde-3-phosphate dehydrogenase (phosphorylating) (EC 1.2.1.12); glyceraldehyde-3-phosphate dehydrogenase (NAD(P)(+)) (phosphorylating) (EC 1.2.1.59). Genes: gap (SAMN05216218_11564, A0A1G7RK50)
  D-glyceraldehyde 3-phosphate + phosphate + NAD(+) = (2R)-3-phospho-glyceroyl phosphate + NADH + H(+) [RHEA:10300]
  D-glyceraldehyde 3-phosphate + phosphate + NADP(+) = (2R)-3-phospho-glyceroyl phosphate + NADPH + H(+) [RHEA:10296]
Step 2 of 5: phosphoglycerate kinase (EC 2.7.2.3). Genes: pgk (SAMN05216218_101143, A0A1G7FDI1)
  (2R)-3-phosphoglycerate + ATP = (2R)-3-phospho-glyceroyl phosphate + ADP [RHEA:14801]
Step 3 of 5: phosphoglycerate mutase (2,3-diphosphoglycerate-dependent) (EC 5.4.2.11); phosphoglycerate mutase (2,3-diphosphoglycerate-independent) (EC 5.4.2.12). Genes: gpmI (SAMN05216218_103173, A0A1G7HW03)
  (2R)-2-phosphoglycerate = (2R)-3-phosphoglycerate [RHEA:15901]
Step 4 of 5: phosphopyruvate hydratase (EC 4.2.1.11). Genes: eno (SAMN05216218_108158, A0A1G7N2F1)
  (2R)-2-phosphoglycerate = phosphoenolpyruvate + H2O [RHEA:10164]
Step 5 of 5: pyruvate kinase (EC 2.7.1.40). Genes: SAMN05216218_103156 (A0A1G7HU08)
  pyruvate + ATP = phosphoenolpyruvate + ADP + H(+) [RHEA:18157]

Pathway: glycolysis (carbohydrate degradation) in Halorientalis regularis.
